Organism: Sphingobacterium athyrii. Proteins placed by automatic annotation (unreviewed entries).

Sub-pathway: pyridoxine 5'-phosphate from D-erythrose 4-phosphate
Step 3 of 5: phosphoserine transaminase (EC 2.6.1.52). Genes: serC (DCO56_08000, A0A363NW56)
  4-(phosphooxy)-L-threonine + 2-oxoglutarate = (R)-3-hydroxy-2-oxo-4-phosphooxybutanoate + L-glutamate [RHEA:16573]
  O-phospho-L-serine + 2-oxoglutarate = 3-phosphooxypyruvate + L-glutamate [RHEA:14329]
Step 5 of 5: pyridoxine 5'-phosphate synthase (EC 2.6.99.2). Genes: pdxJ (DCO56_15955, A0A363NRR1)
  3-amino-2-oxopropyl phosphate + 1-deoxy-D-xylulose 5-phosphate = pyridoxine 5'-phosphate + phosphate + 2 H2O + H(+) [RHEA:15265]

Pathway: pyridoxine 5'-phosphate biosynthesis (cofactor biosynthesis) in Sphingobacterium athyrii.
